Oxidative phosphorylation - Euhalothece natronophila
KEGG pathway enn00190
Organism: Euhalothece natronophila (Prokaryotes > Bacteria > Cyanobacteriota > Euhalothece)
Genes are placed on KEGG's reference pathway by orthology. The organism may not use every step.
Only part of this genome's gene assignments is listed here.
Class: Metabolism > Energy metabolism

## Reactions
  Succinate + Quinone => Fumarate + Hydroquinone. Quinone + Succinate <=> Hydroquinone + Fumarate (R02164, EC 1.3.5.1). Catalysed by succinate dehydrogenase flavoprotein subunit: FRE64_00405; succinate dehydrogenase iron-sulfur subunit: FRE64_02355; succinate dehydrogenase cytochrome b subunit: FRE64_00410.
  Ubiquinone + NADH + H+ => Ubiquinol + NAD+. Ubiquinone + NADH + H+ + 4 H+ <=> Ubiquinol + NAD+ + 4 H+ (R11945, EC 7.1.1.2). Catalysed by NAD(P)H-quinone oxidoreductase subunit 1: nuoH (FRE64_13930); NAD(P)H-quinone oxidoreductase subunit 2: FRE64_13695; NAD(P)H-quinone oxidoreductase subunit 3: FRE64_11590; NAD(P)H-quinone oxidoreductase subunit 4: FRE64_04300, FRE64_07025, FRE64_10195, FRE64_10390; NAD(P)H-quinone oxidoreductase subunit 4L: nuoK (FRE64_13915); NAD(P)H-quinone oxidoreductase subunit 5: FRE64_07030, FRE64_10200, FRE64_10395; NAD(P)H-quinone oxidoreductase subunit 6: FRE64_13920; NAD(P)H-quinone oxidoreductase subunit H: FRE64_14980; NAD(P)H-quinone oxidoreductase subunit I: ndhI (FRE64_13925); NAD(P)H-quinone oxidoreductase subunit J: FRE64_11600; NAD(P)H-quinone oxidoreductase subunit K: FRE64_11595; NAD(P)H-quinone oxidoreductase subunit L: FRE64_05445; NAD(P)H-quinone oxidoreductase subunit M: FRE64_05320; NAD(P)H-quinone oxidoreductase subunit N: FRE64_09205.

## Other genes on the map
  FRE64_10575: cytochrome ubiquinol oxidase subunit I [K00425; EC 7.1.1.7]
  cydB (FRE64_01495): cytochrome d ubiquinol oxidase subunit II [K00426; EC 7.1.1.7]
  ppk1 (FRE64_16085): polyphosphate kinase 1 [K00937; EC 2.7.4.1]
  FRE64_11310: inorganic diphosphatase [K01507; EC 3.6.1.1]
  FRE64_10355: F0F1 ATP synthase subunit B' [K02109]
  FRE64_08810: alternate F1F0 ATPase, F1 subunit alpha [K02111; EC 7.1.2.2, 7.2.2.1]
  atpA (FRE64_10370): F0F1 ATP synthase subunit alpha [K02111; EC 7.1.2.2, 7.2.2.1]
  FRE64_08775: F0F1 ATP synthase subunit beta [K02112; EC 7.1.2.2, 7.2.2.1]
  atpD (FRE64_14885): F0F1 ATP synthase subunit beta [K02112; EC 7.1.2.2, 7.2.2.1]
  FRE64_10365: F0F1 ATP synthase subunit delta [K02113]
  FRE64_08780: F0F1 ATP synthase subunit epsilon [K02114]
  FRE64_03365: protoheme IX farnesyltransferase [K02257; EC 2.5.1.141]
  FRE64_03370: heme A synthase [K02259; EC 1.17.99.9]
  ctaD (FRE64_03380): cytochrome c oxidase subunit I [K02274; EC 7.1.1.9]
  FRE64_03375: cytochrome c oxidase subunit II [K02275; EC 7.1.1.9]
  FRE64_03385: heme-copper oxidase subunit III [K02276; EC 7.1.1.9]

## Modules complete in this genome
  NAD(P)H:quinone oxidoreductase, chloroplasts and cyanobacteria (M00145)
  Cytochrome c oxidase, prokaryotes (M00155)
  F-type ATPase, prokaryotes and chloroplasts (M00157)
